# Lysine biosynthesis - Pseudoalteromonas nigrifaciens
KEGG pathway png00300
Organism: Pseudoalteromonas nigrifaciens (Prokaryotes > Bacteria > other Gammaproteobacteria > Pseudoalteromonas)
Genes are placed on KEGG's reference pathway by orthology. The organism may not use every step.
Class: Metabolism > Amino acid metabolism

## Lysine biosynthesis, succinyl-DAP pathway, aspartate => lysine (module M00016, complete in this genome)
Step 1: L-Aspartate => 4-Phospho-L-aspartate. ATP + L-Aspartate <=> ADP + 4-Phospho-L-aspartate (R00480, EC 2.7.2.4). Catalysed by aspartate kinase: lysC (PNIG_a0642), lysC (PNIG_a1612); bifunctional aspartokinase / homoserine dehydrogenase 1: thrA (PNIG_a3046); bifunctional aspartokinase / homoserine dehydrogenase 2: metL (PNIG_a3473).
Step 2: 4-Phospho-L-aspartate => L-Aspartate 4-semialdehyde. L-Aspartate 4-semialdehyde + Orthophosphate + NADP+ <=> 4-Phospho-L-aspartate + NADPH + H+ (R02291, EC 1.2.1.11). Catalysed by aspartate-semialdehyde dehydrogenase: asd (PNIG_b0712), asd (PNIG_a2750).
Step 3: L-Aspartate 4-semialdehyde => (2S,4S)-4-Hydroxy-2,3,4,5-tetrahydrodipicolinate. L-Aspartate 4-semialdehyde + Pyruvate <=> (2S,4S)-4-Hydroxy-2,3,4,5-tetrahydrodipicolinate + H2O (R10147, EC 4.3.3.7). Catalysed by 4-hydroxy-tetrahydrodipicolinate synthase: dapA (PNIG_b0538), dapA (PNIG_a0201).
Step 4: (2S,4S)-4-Hydroxy-2,3,4,5-tetrahydrodipicolinate => 2,3,4,5-Tetrahydrodipicolinate. 2,3,4,5-Tetrahydrodipicolinate + NAD+ + H2O <=> (2S,4S)-4-Hydroxy-2,3,4,5-tetrahydrodipicolinate + NADH + H+ (R04198, EC 1.17.1.8). Catalysed by 4-hydroxy-tetrahydrodipicolinate reductase: dapB (PNIG_a1589). Alternatively: 2,3,4,5-Tetrahydrodipicolinate + NADP+ + H2O <=> (2S,4S)-4-Hydroxy-2,3,4,5-tetrahydrodipicolinate + NADPH + H+ (R04199, EC 1.17.1.8). Catalysed by 4-hydroxy-tetrahydrodipicolinate reductase: dapB.
Step 5: 2,3,4,5-Tetrahydrodipicolinate => N-Succinyl-2-L-amino-6-oxoheptanedioate. Succinyl-CoA + 2,3,4,5-Tetrahydrodipicolinate + H2O <=> CoA + N-Succinyl-2-L-amino-6-oxoheptanedioate (R04365, EC 2.3.1.117). Catalysed by 2,3,4,5-tetrahydropyridine-2,6-dicarboxylate N-succinyltransferase: dapD (PNIG_a2700), dapD (PNIG_a0199).
Step 6: N-Succinyl-2-L-amino-6-oxoheptanedioate <=> N-Succinyl-LL-2,6-diaminoheptanedioate. N-Succinyl-LL-2,6-diaminoheptanedioate + 2-Oxoglutarate <=> N-Succinyl-2-L-amino-6-oxoheptanedioate + L-Glutamate (R04475, EC 2.6.1.17). Catalysed by acetylornithine/N-succinyldiaminopimelate aminotransferase: argD (PNIG_b0584), argD (PNIG_a0218).
Step 7: N-Succinyl-LL-2,6-diaminoheptanedioate => LL-2,6-Diaminoheptanedioate. N-Succinyl-LL-2,6-diaminoheptanedioate + H2O <=> Succinate + LL-2,6-Diaminoheptanedioate (R02734, EC 3.5.1.18). Catalysed by succinyl-diaminopimelate desuccinylase: dapE (PNIG_a1769).
Step 8: LL-2,6-Diaminoheptanedioate <=> meso-2,6-Diaminoheptanedioate (R02735, EC 5.1.1.7). Catalysed by diaminopimelate epimerase: dapF (PNIG_a0113).
Step 9: meso-2,6-Diaminoheptanedioate => L-Lysine. meso-2,6-Diaminoheptanedioate <=> L-Lysine + CO2 (R00451, EC 4.1.1.20). Catalysed by diaminopimelate decarboxylase: lysA (PNIG_a0114), lysA (PNIG_a0198).

## Further reactions
- meso-2,6-Diaminoheptanedioate => UDP-N-acetylmuramoyl-L-alanyl-gamma-D-glutamyl-meso-2,6-diaminopimelate. ATP + UDP-N-acetylmuramoyl-L-alanyl-D-glutamate + meso-2,6-Diaminoheptanedioate <=> ADP + Orthophosphate + UDP-N-acetylmuramoyl-L-alanyl-gamma-D-glutamyl-meso-2,6-diaminopimelate (R02788, EC 6.3.2.13). Catalysed by UDP-N-acetylmuramoyl-L-alanyl-D-glutamate--2,6-diaminopimelate ligase: murE (PNIG_a3200).
- UDP-N-acetylmuramoyl-L-alanyl-gamma-D-glutamyl-meso-2,6-diaminopimelate => UDP-N-acetylmuramoyl-L-alanyl-D-glutamyl-6-carboxy-L-lysyl-D-alanyl-D-alanine. ATP + UDP-N-acetylmuramoyl-L-alanyl-gamma-D-glutamyl-meso-2,6-diaminopimelate + D-Alanyl-D-alanine <=> ADP + Orthophosphate + UDP-N-acetylmuramoyl-L-alanyl-D-glutamyl-6-carboxy-L-lysyl-D-alanyl-D-alanine (R04617, EC 6.3.2.10). Catalysed by UDP-N-acetylmuramoyl-tripeptide--D-alanyl-D-alanine ligase: murF (PNIG_a3199).
- L-Homoserine <=> L-Aspartate 4-semialdehyde. L-Homoserine + NAD+ <=> L-Aspartate 4-semialdehyde + NADH + H+ (R01773, EC 1.1.1.3). Catalysed by bifunctional aspartokinase / homoserine dehydrogenase 1: thrA; bifunctional aspartokinase / homoserine dehydrogenase 2: metL.
- L-Homoserine <=> L-Aspartate 4-semialdehyde. L-Homoserine + NADP+ <=> L-Aspartate 4-semialdehyde + NADPH + H+ (R01775, EC 1.1.1.3). Catalysed by bifunctional aspartokinase / homoserine dehydrogenase 1: thrA; bifunctional aspartokinase / homoserine dehydrogenase 2: metL.

## Modules complete in this genome
- Lysine biosynthesis, succinyl-DAP pathway, aspartate => lysine (M00016)
